A KEGG organism pathway
Organism: Dissulfurispira thermophila (Prokaryotes > Bacteria > Nitrospirota > Dissulfurispira)
Projected from a reference pathway through KEGG orthologs, so not all of it need apply to this organism.

Reactions
  L-Tyrosine <=> 3-(4-Hydroxyphenyl)pyruvate. L-Tyrosine + 2-Oxoglutarate <=> 3-(4-Hydroxyphenyl)pyruvate + L-Glutamate (R00734, EC 2.6.1.1, 2.6.1.9). Catalysed by aspartate aminotransferase: JZK55_16380; histidinol-phosphate aminotransferase: hisC_1 (JZK55_03060), hisC_2 (JZK55_07180).

The pathway described above: Novobiocin biosynthesis - Dissulfurispira thermophila
KEGG pathway dtp00401
Class: Metabolism > Biosynthesis of other secondary metabolites
